A KEGG organism pathway
Organism: Acaryochloris sp. 'Moss Beach' (Prokaryotes > Bacteria > Cyanobacteriota > Acaryochloris)
Derived from the reference map by orthology, which does not show that the pathway is active here.

Reactions
* Formamide => Ammonia. Formamide + H2O <=> Formate + Ammonia (R00524, EC 3.5.1.49). Catalysed by formamidase: HRE53_25380.
* alpha-Aminopropiononitrile => Alanine. alpha-Aminopropiononitrile + 2 H2O <=> Alanine + Ammonia (R03542, EC 3.5.5.1). Catalysed by nitrilase: HRE53_08825.
* gamma-Amino-gamma-cyanobutanoate => Glutamate. gamma-Amino-gamma-cyanobutanoate + 2 H2O <=> Glutamate + Ammonia (R01887, EC 3.5.5.1). Catalysed by nitrilase: HRE53_08825.
* L-Asparagine => L-Aspartate. L-Asparagine + H2O <=> L-Aspartate + Ammonia (R00485, EC 3.5.1.1). Catalysed by L-asparaginase: HRE53_13950; L-asparaginase / beta-aspartyl-peptidase: HRE53_03245.
* 3-Cyano-L-alanine => gamma-Glutamyl-beta-cyanoalanine. 3-Cyano-L-alanine + L-Glutamate <=> gamma-Glutamyl-beta-cyanoalanine + H2O (R03970, EC 2.3.2.2). Catalysed by gamma-glutamyltranspeptidase / glutathione hydrolase: ggt (HRE53_24965).
* 3-Aminopropiononitrile => gamma-Glutamyl-beta-aminopropiononitrile. 3-Aminopropiononitrile + L-Glutamate <=> gamma-Glutamyl-beta-aminopropiononitrile + H2O (R03971, EC 2.3.2.2). Catalysed by gamma-glutamyltranspeptidase / glutathione hydrolase: ggt.
* Dhurrin => (S)-4-Hydroxymandelonitrile. Dhurrin + H2O <=> (S)-4-Hydroxymandelonitrile + beta-D-Glucose (R10035, EC 3.2.1.21). Catalysed by beta-glucosidase: HRE53_12365; beta-glucosidase: HRE53_11045.
* Glycine <=> L-Serine. 5,10-Methylenetetrahydrofolate + Glycine + H2O <=> Tetrahydrofolate + L-Serine (R00945, EC 2.1.2.1). Catalysed by glycine hydroxymethyltransferase: HRE53_07490.
* Prunasin => Mandelonitrile. Prunasin + H2O <=> Mandelonitrile + D-Glucose (R02558, EC 3.2.1.21). Catalysed by beta-glucosidase: HRE53_12365; beta-glucosidase: HRE53_11045.
* Amygdalin => Prunasin. Prunasin + D-Glucose <=> Amygdalin + H2O (R02985, EC 3.2.1.21). Catalysed by beta-glucosidase: HRE53_12365; beta-glucosidase: HRE53_11045.
* Lotaustralin => (2R)-2-Hydroxy-2-methylbutanenitrile. Lotaustralin + H2O <=> (2R)-2-Hydroxy-2-methylbutanenitrile + beta-D-Glucose (R10039, EC 3.2.1.21). Catalysed by beta-glucosidase: HRE53_12365; beta-glucosidase: HRE53_11045.
* Linamarin => Acetone cyanohydrin. Linamarin + H2O <=> Acetone cyanohydrin + beta-D-Glucose (R10040, EC 3.2.1.21). Catalysed by beta-glucosidase: HRE53_12365; beta-glucosidase: HRE53_11045.

Name of this pathway: Cyanoamino acid metabolism - Acaryochloris sp. 'Moss Beach'
KEGG pathway acam00460
Class: Metabolism > Metabolism of other amino acids
